DTDP-L-rhamnose biosynthesis in Clostridium fermenticellae

Class: Carbohydrate biosynthesis. Proteins placed by automatic annotation (unreviewed entries).

Member: dTDP-4-dehydrorhamnose 3,5-epimerase (EC 5.1.3.13). Genes: rfbC (D4Z93_01790, A0A386H0Y1)
  dTDP-4-dehydro-6-deoxy-alpha-D-glucose = dTDP-4-dehydro-beta-L-rhamnose [RHEA:16969]
Other members. Genes: rfbD (D4Z93_01800, A0A386H1A0)
